MapMan bin: Protein modification > targeting peptide maturation > endomembrane system > SPC endoplasmic signal peptidase complex > catalytic component SEC11
Species: Olea europaea
Database: MapMan bin assignment (PLAZA 5.0)
Identifier: 18.11.1.1.1
Parent bin: Protein modification > targeting peptide maturation > endomembrane system > SPC endoplasmic signal peptidase complex

Genes assigned to this bin (2):
- Oeu055877.2
- Oeu058083.1
